One subsystem of AGORA2 Neisseria bacilliformis ATCC BAA 1200, a genome-scale metabolic model of Neisseria bacilliformis ATCC BAA 1200, version 2.01: 13 reactions and 10 genes.
Reactions are grouped by the subsystem they have in other AGORA2 strains.

- 5-Deoxyadenosine + H2O → 5-deoxyribose + Adenine in the cytoplasm. 5-deoxyadenosine nuclosidase, no gene assigned.
- N(2)-acetyl-L-ornithine + 2-Oxoglutarate ⇌ 2-acetamido-5-oxopentanoate + L-glutamate in the cytoplasm. acetylornithine transaminase (EC 2.6.1.11), encoded by HMPREF9123_RS05395.
- ATP + L-glutamate → ADP + L-Glutamate 5-phosphate in the cytoplasm. glutamate 5-kinase (EC 2.7.2.11), encoded by HMPREF9123_RS08900.
- L-Glutamate 5-phosphate + H+ + NADPH ⇌ L-Glutamate 5-semialdehyde + NADP+ + phosphate in the cytoplasm. Glutamate-5-semialdehyde dehydrogenase, reversible (EC 1.2.1.41), encoded by HMPREF9123_RS08895.
- N(2)-acetyl-L-ornithine + L-glutamate ⇌ N-acetyl-L-glutamate(2-) + Ornithine in the cytoplasm. ornithine transacetylase (EC 2.3.1.35), encoded by HMPREF9123_RS02000.
- N-acetyl-L-glutamate(2-) + ATP → N-acetyl-L-gamma-glutamyl phosphate(3-) + ADP in the cytoplasm. acetylglutamate kinase (EC 2.7.2.8), encoded by HMPREF9123_RS10270.
- S-Adenosyl-L-methionine + H+ → S-Adenosylmethioninamine + CO2 in the cytoplasm. Adenosylmethionine Decarboxylase (EC 4.1.1.50), encoded by HMPREF9123_RS04955.
- 2-Oxoglutarate + erythro-4-hydroxy-L-glutamate(1-) → 4-hydroxy-2-oxoglutarate(2-) + L-glutamate in the cytoplasm. L-Erythro-4-Hydroxyglutamate:2-Oxoglutarate Aminotransferase (EC 2.6.1.1), encoded by HMPREF9123_RS08885.
- 5-Methylthioadenosine + H2O → 5-Methylthio-D-ribose + Adenine in the cytoplasm. methylthioadenosine nucleosidase (EC 3.2.2.16), encoded by HMPREF9123_RS09810 and HMPREF9123_RS09810.
- NADP+ + L-proline ⇌ 1-Pyrroline-5-carboxylate + 2 H+ + NADPH in the cytoplasm. L-ProlineNADP+ 5-oxidoreductase (EC 1.5.1.2), encoded by HMPREF9123_RS02370.
- NAD+ + L-proline → 1-Pyrroline-5-carboxylate + 2 H+ + NADH in the cytoplasm. L-ProlineNAD+ 5-Oxidoreductase (EC 1.5.1.2, 1.5.99.8), encoded by HMPREF9123_RS02370.
- FAD + L-proline → 1-Pyrroline-5-carboxylate + FADH2 + H+ in the cytoplasm. Proline Dehydrogenase (EC 1.5.-.-, 1.5.99.8), encoded by HMPREF9123_RS07605.
- trans-4-hydroxy-L-proline + FAD ⇌ L-1-Pyrroline-3-hydroxy-5-carboxylate + FADH2 + H+ in the cytoplasm. Proline dehydrogenase (trans-4-Hydroxy-L-proline) (EC 1.5.99.8), encoded by HMPREF9123_RS07605.

Genes: HMPREF9123_RS10270, HMPREF9123_RS05395, HMPREF9123_RS04955, HMPREF9123_RS08885, HMPREF9123_RS08895, HMPREF9123_RS08900, HMPREF9123_RS09810, HMPREF9123_RS02000, HMPREF9123_RS02370, HMPREF9123_RS07605

Subsystem: Arginine and proline metabolism